Organism: Xylophilus ampelinus. Proteins placed by automatic annotation (unreviewed entries).

Sub-pathway: N(2)-acetyl-L-ornithine from L-glutamate
Step 1 of 4: amino-acid N-acetyltransferase (EC 2.3.1.1). Genes: argA (DFQ15_1022, A0A318SJT3)
  L-glutamate + acetyl-CoA = N-acetyl-L-glutamate + CoA + H(+) [RHEA:24292]
Step 1 of 4: amino-acid N-acetyltransferase (EC 2.3.1.1); glutamate N-acetyltransferase (EC 2.3.1.35). Genes: argJ (DFQ15_108113, A0A318SN45)
  L-glutamate + acetyl-CoA = N-acetyl-L-glutamate + CoA + H(+) [RHEA:24292]
  N(2)-acetyl-L-ornithine + L-glutamate = N-acetyl-L-glutamate + L-ornithine [RHEA:15349]
Step 2 of 4: acetylglutamate kinase (EC 2.7.2.8). Genes: argB (DFQ15_11749, A0A318SEK6)
  N-acetyl-L-glutamate + ATP = N-acetyl-L-glutamyl 5-phosphate + ADP [RHEA:14629]
Step 3 of 4: N-acetyl-gamma-glutamyl-phosphate reductase (EC 1.2.1.38). Genes: argC (DFQ15_12112, A0A318SFF1)
  N-acetyl-L-glutamate 5-semialdehyde + phosphate + NADP(+) = N-acetyl-L-glutamyl 5-phosphate + NADPH + H(+) [RHEA:21588]
Step 4 of 4: acetylornithine transaminase (EC 2.6.1.11). Genes: argD (DFQ15_1345, A0A318SHE9)
  N(2)-acetyl-L-ornithine + 2-oxoglutarate = N-acetyl-L-glutamate 5-semialdehyde + L-glutamate [RHEA:18049]

Sub-pathway: carbamoyl phosphate from bicarbonate
Step 1 of 1: carbamoyl-phosphate synthase (glutamine-hydrolyzing) (EC 6.3.5.5). Genes: carA (DFQ15_11574, A0A318SF96)
  hydrogencarbonate + L-glutamine + 2 ATP + H2O = carbamoyl phosphate + L-glutamate + 2 ADP + phosphate + 2 H(+) [RHEA:18633]
  L-glutamine + H2O = L-glutamate + NH4(+) [RHEA:15889]
Step 1 of 1: carbamoyl-phosphate synthase (glutamine-hydrolyzing) (EC 6.3.5.5); carbamoyl-phosphate synthase (ammonia) (EC 6.3.4.16). Genes: carB (DFQ15_11577, A0A318SSA2)
  hydrogencarbonate + L-glutamine + 2 ATP + H2O = carbamoyl phosphate + L-glutamate + 2 ADP + phosphate + 2 H(+) [RHEA:18633]
  hydrogencarbonate + NH4(+) + 2 ATP = carbamoyl phosphate + 2 ADP + phosphate + 2 H(+) [RHEA:18029]

Sub-pathway: L-arginine from L-ornithine and carbamoyl phosphate
Step 1 of 3: ornithine carbamoyltransferase (EC 2.1.3.3). Genes: DFQ15_1346 (A0A318SI65)
  carbamoyl phosphate + L-ornithine = L-citrulline + phosphate + H(+) [RHEA:19513]
Step 2 of 3: argininosuccinate synthase (EC 6.3.4.5). Genes: argG (DFQ15_11037, A0A318SYC6)
  L-citrulline + L-aspartate + ATP = 2-(N(omega)-L-arginino)succinate + AMP + diphosphate + H(+) [RHEA:10932]
Step 3 of 3: argininosuccinate lyase (EC 4.3.2.1). Genes: argH (DFQ15_12338, A0A318SI26)
  2-(N(omega)-L-arginino)succinate = fumarate + L-arginine [RHEA:24020]

Pathway: L-arginine biosynthesis (amino-acid biosynthesis) in Xylophilus ampelinus.
